Organism: Leptotrombidium deliense. Proteins placed by automatic annotation (unreviewed entries).

Sub-pathway: myo-inositol from D-glucose 6-phosphate
Step 1 of 2: inositol-3-phosphate synthase (EC 5.5.1.4). Genes: B4U80_00718 (A0A443SEB5)
  D-glucose 6-phosphate = 1D-myo-inositol 3-phosphate [RHEA:10716]
Step 2 of 2: inositol-phosphate phosphatase (EC 3.1.3.25). Genes: B4U80_01847 (A0A443SVV9), B4U80_01843 (A0A443SVW3)
  a myo-inositol phosphate + H2O = myo-inositol + phosphate [RHEA:24056]

Pathway: myo-inositol biosynthesis (polyol metabolism) in Leptotrombidium deliense.
